CRISPR-Cas system in Thermodesulfomicrobium WS

Genome GCF_027925145.1 (Thermodesulfobacteriota); 15 of 46 orthologous groups present.

- Cas3, CRISPR-Cas type I system-associated endonuclease/helicase Cas3 (COG1203): QMF81_RS09010 (WP_281750473.1, 822 aa)
- Cmr4, CRISPR-Cas system type III CMR-effector complex subunit Cmr4, RAMP superfamily Cas7 group (COG1336): QMF81_RS02700 (WP_281751793.1, 297 aa)
- Cas2, CRISPR/Cas system-associated endoribonuclease Cas2 (COG1343): QMF81_RS02665 (WP_281751778.1, 92 aa), QMF81_RS09035 (WP_281750478.1, 95 aa)
- Cas10, CRISPR/Cas system-associated protein Cas10, large subunit of type III CRISPR-Cas systems, contains HD superfamily nuclease domain (COG1353): QMF81_RS02710 (WP_281751797.1, 1018 aa)
- Cmr1, CRISPR-Cas system type III CMR-effector complex subunit Cmr1, RAMP superfamily Cas7 group (COG1367): QMF81_RS02715 (WP_281751799.1, 350 aa)
- Cas4, CRISPR/Cas system-associated exonuclease Cas4, RecB family (COG1468): QMF81_RS09030 (WP_281750477.1, 557 aa)
- Cas1, CRISPR-Cas system-associated integrase Cas1 (COG1518): QMF81_RS02670 (WP_281751780.1, 349 aa), QMF81_RS09030 (WP_281750477.1, 557 aa)
- Cmr6, CRISPR/Cas system CMR subunit Cmr6, Cas7 group, RAMP superfamily (COG1604): QMF81_RS02690 (WP_281751789.1, 451 aa)
- Cmr5, CRISPR-Cas system type III CMR-effector complex small subunit Cmr5 (COG3337): QMF81_RS02695 (WP_281751791.1, 117 aa)
- Csm6, CRISPR-Cas system-associated protein Csm6, contains CARF domain (COG4006): QMF81_RS02620 (WP_281751760.1, 367 aa)
- Cas6a, CRISPR/Cas system endoribonuclease Cas6, RAMP superfamily (COG5551): QMF81_RS02720 (WP_281751801.1, 305 aa)
- Cas8g1, CRISPR-Cas system type I-G effector complex large subunit Cas8g1 (COG5944): QMF81_RS09015 (WP_281750474.1, 728 aa)
- Csb1gr7, CRISPR-Cas system type I-G effector complex subunit Csb1, RAMP superfamily Cas7 group (COG5945): QMF81_RS09020 (WP_281750475.1, 338 aa)
- Csb5gr5, CRISPR-Cas system type I-G effector complex subunit Csb5, RAMP superfamily Cas5 group (COG5946): QMF81_RS09025 (WP_281750476.1, 492 aa)
- Csx10gr5, CRISPR-Cas system type II-D effector complex subunit Csx10, RAMP superfamily Cas5 group (COG5950): QMF81_RS02705 (WP_281751795.1, 407 aa)
Not found in this genome: Csm5 (COG1332), Csm3 (COG1337), Csm2 (COG1421), Csx1 (COG1517), Csm4 (COG1567), Cas6 (COG1583), Cas5 (COG1688), Cmr3 (COG1769), Cas7 (COG1857), Cas3 (COG2254), Csa3 (COG3415), Cas9 (COG3513), Cas7 (COG3649), Cas4 (COG4343), Cas10d (COG5930), Cas12a (COG5931), Cas3f (COG5932), Cas5f (COG5933), Cas6e (COG5934), Cas6f (COG5935), Cas7f (COG5936), Cas8a4 (COG5937), Cas8b1 (COG5938), Cas8b2 (COG5939), Cas8b3 (COG5940), Cas8c (COG5941), Cas8e (COG5942), Cas8f (COG5943), Csc1gr5 (COG5947), Csc2gr7 (COG5948), Cse2gr11 (COG5949)
